# Pantothenate and CoA biosynthesis - Humulus lupulus (common hop)
KEGG pathway hlp00770
Organism: Humulus lupulus (common hop) (Eukaryotes > Plants > Eudicots > Hemp family)
Derived from the reference map by orthology, which does not show that the pathway is active here.
Only part of this genome's gene assignments is listed here.
Class: Metabolism > Metabolism of cofactors and vitamins

Pyrimidine degradation, uracil => beta-alanine, thymine => 3-aminoisobutanoate (module M00046, complete in this genome):
Step 1: Uracil <=> 5,6-Dihydrouracil. 5,6-Dihydrouracil + NADP+ <=> Uracil + NADPH + H+ (R00978, EC 1.3.1.2). Catalysed by dihydropyrimidine dehydrogenase (NADP+): 133831718.
Step 2: 5,6-Dihydrouracil => 3-Ureidopropionate. 5,6-Dihydrouracil + H2O <=> 3-Ureidopropionate (R02269, EC 3.5.2.2). Catalysed by dihydropyrimidinase: 133788705.
Step 3: 3-Ureidopropionate => beta-Alanine. 3-Ureidopropionate + H2O <=> beta-Alanine + CO2 + Ammonia (R00905, EC 3.5.1.6). Catalysed by beta-ureidopropionase: 133788957.
Step 4: New starting compound: Thymine => (R)-5,6-Dihydrothymine. (R)-5,6-Dihydrothymine + NADP+ <=> Thymine + NADPH + H+ (R01415, EC 1.3.1.2). Catalysed by dihydropyrimidine dehydrogenase (NADP+): 133831718.
Step 5: (R)-5,6-Dihydrothymine => (R)-3-Ureidoisobutyrate. (R)-5,6-Dihydrothymine + H2O <=> (R)-3-Ureidoisobutyrate (R03055, EC 3.5.2.2). Catalysed by dihydropyrimidinase: 133788705.
Step 6: (R)-3-Ureidoisobutyrate => (R)-3-Amino-2-methylpropanoate. (R)-3-Ureidoisobutyrate + H2O <=> (R)-3-Amino-2-methylpropanoate + CO2 + Ammonia (R04666, EC 3.5.1.6). Catalysed by beta-ureidopropionase: 133788957.

Coenzyme A biosynthesis, pantothenate => CoA (module M00120, complete in this genome):
Step 1: Pantothenate => D-4'-Phosphopantothenate. ATP + Pantothenate <=> ADP + D-4'-Phosphopantothenate (R03018, EC 2.7.1.33). Catalysed by type II pantothenate kinase: 133822110.
Step 2: D-4'-Phosphopantothenate => (R)-4'-Phosphopantothenoyl-L-cysteine. Reaction R04230 or R04231.
Step 3: (R)-4'-Phosphopantothenoyl-L-cysteine => Pantetheine 4'-phosphate. (R)-4'-Phosphopantothenoyl-L-cysteine <=> Pantetheine 4'-phosphate + CO2 (R03269, EC 4.1.1.36). Catalysed by phosphopantothenoylcysteine decarboxylase: 133830149.
Step 4: Pantetheine 4'-phosphate <=> Dephospho-CoA. ATP + Pantetheine 4'-phosphate <=> Diphosphate + Dephospho-CoA (R03035, EC 2.7.7.3). Catalysed by pantetheine-phosphate adenylyltransferase: 133812651.
Step 5: Dephospho-CoA => CoA. Reaction R00130.

Pantothenate biosynthesis, valine/L-aspartate => pantothenate (module M00119, partly present):
Step 1: L-Valine <=> 3-Methyl-2-oxobutanoic acid. L-Valine + 2-Oxoglutarate <=> 3-Methyl-2-oxobutanoic acid + L-Glutamate (R01214, EC 2.6.1.42). Catalysed by branched-chain amino acid aminotransferase: 133817448.
Step 2: 3-Methyl-2-oxobutanoic acid => 2-Dehydropantoate. 5,10-Methylenetetrahydrofolate + 3-Methyl-2-oxobutanoic acid + H2O <=> Tetrahydrofolate + 2-Dehydropantoate (R01226, EC 2.1.2.11). Catalysed by 3-methyl-2-oxobutanoate hydroxymethyltransferase: 133796774.
Step 3: 2-Dehydropantoate <=> (R)-Pantoate. Reaction R02472.
Step 4: New starting compound: L-Aspartate => beta-Alanine. Reaction R00489.
Step 5: (R)-Pantoate + beta-Alanine => Pantothenate. ATP + (R)-Pantoate + beta-Alanine <=> AMP + Diphosphate + Pantothenate (R02473, EC 6.3.2.1). Catalysed by pantoate--beta-alanine ligase: 133783312.

Further reactions:
  Spermine => 3-Aminopropanal. Spermine + Oxygen + H2O <=> Spermidine + 3-Aminopropanal + Hydrogen peroxide (R09076, EC 1.5.3.17). Catalysed by polyamine oxidase: 133818218.
  Pantetheine 4'-phosphate <=> Dephospho-CoA. Dephospho-CoA + H2O <=> Pantetheine 4'-phosphate + AMP (R03036, EC 3.6.1.9). Catalysed by ectonucleotide pyrophosphatase/phosphodiesterase family member 1/3: 133797203.
  (R)-2,3-Dihydroxy-3-methylbutanoate => 3-Methyl-2-oxobutanoic acid. (R)-2,3-Dihydroxy-3-methylbutanoate <=> 3-Methyl-2-oxobutanoic acid + H2O (R04441, EC 4.2.1.9). Catalysed by dihydroxy-acid dehydratase: 133819764.
  Pantetheine => Pantetheine 4'-phosphate. ATP + Pantetheine <=> ADP + Pantetheine 4'-phosphate (R02971, EC 2.7.1.33). Catalysed by type II pantothenate kinase: 133822110.
  N-((R)-Pantothenoyl)-L-cysteine => (R)-4'-Phosphopantothenoyl-L-cysteine. ATP + N-((R)-Pantothenoyl)-L-cysteine <=> ADP + (R)-4'-Phosphopantothenoyl-L-cysteine (R04391, EC 2.7.1.33). Catalysed by type II pantothenate kinase: 133822110.

Modules complete in this genome:
  Valine/isoleucine biosynthesis, pyruvate => valine / 2-oxobutanoate => isoleucine (M00019)
  Pyrimidine degradation, uracil => beta-alanine, thymine => 3-aminoisobutanoate (M00046)
  Coenzyme A biosynthesis, pantothenate => CoA (M00120)
